Ergothioneine biosynthesis in Mycobacterium florentinum

Class: Amino-acid biosynthesis. Proteins placed by automatic annotation (unreviewed entries).

Member: glutamate--cysteine ligase (EC 6.3.2.2). Genes: egtA (AWC05_02365, A0A1X1TYR2)
  L-cysteine + L-glutamate + ATP = gamma-L-glutamyl-L-cysteine + ADP + phosphate + H(+) [RHEA:13285]
Member: L-histidine N(alpha)-methyltransferase (EC 2.1.1.44). Genes: egtD (AWC05_02380, A0A1X1TY79)
  L-histidine + 3 S-adenosyl-L-methionine = hercynine + 3 S-adenosyl-L-homocysteine + 3 H(+) [RHEA:38471]
Member: gamma-glutamyl hercynylcysteine S-oxide synthase (EC 1.14.99.50). Genes: egtB (AWC05_02370, A0A1X1TYT7)
  gamma-L-glutamyl-L-cysteine + hercynine + O2 = gamma-L-glutamyl-hercynylcysteine S-oxide + H2O [RHEA:42672]
Member: gamma-glutamyl hercynylcysteine S-oxide hydrolase (EC 3.5.1.118). Genes: egtC (AWC05_02375, A0A1X1TYQ8)
  gamma-L-glutamyl-hercynylcysteine S-oxide + H2O = S-(hercyn-2-yl)-L-cysteine S-oxide + L-glutamate [RHEA:42684]
Member: hercynylcysteine S-oxide lyase (EC 4.4.1.36). Genes: egtE (AWC05_02385, A0A1X1TY83)
  S-(hercyn-2-yl)-L-cysteine S-oxide + AH2 + H(+) = ergothioneine + pyruvate + A + NH4(+) [RHEA:42688]
